A KEGG organism pathway
Organism: Trachymyrmex septentrionalis (Eukaryotes > Animals > Insects > Hymenoptera)
Projected from a reference pathway through KEGG orthologs, so not all of it need apply to this organism.
Only part of this genome's gene assignments is listed here.

Genes:
  DCTN1-p150 (108748310): dynactin 1 [K04648]
  108755642: myosin-IIIb-like isoform X1 [K08834; EC 2.7.11.1]
  zip (108745516): myosin heavy chain 9/10/11/14 [K10352]
  didum (108746145): myosin V [K10357]
  jar (108749008): myosin VI [K10358]
  ck (108754352): myosin VIIa [K10359]
  108746990: myosin IX [K10360]
  Myo10A (108753526): myosin XV [K10361]
  Mhcl (108752552): myosin XVIII [K10362]
  cpa (108750661): F-actin-capping protein subunit alpha [K10364]
  cpb (108746894): F-actin-capping protein subunit beta [K10365]
  Tm1 (108755851): tropomyosin isoform X1 [K10373]
  108750346: tropomyosin 2 [K10374]
  108749854: tubulin gamma [K10389]
  108756085: tubulin delta [K10390]
  108752220: tubulin epsilon [K10391]
  unc-104 (108757037): kinesin family member 1 [K10392]
  Klp10A (108748181): kinesin family member 2/24 [K10393]
  Klp64D (108752623): kinesin family member 3A [K10394]
  Klp3A (108753522): kinesin family member 4 [K10395]
  Khc (108750238): kinesin family member 5 (plus-end-directed kinesin ATPase) [K10396; EC 5.6.1.3]
  108748234: kinesin family member 6/9 [K10397]
  Klp61F (108751922): kinesin family member 11 [K10398]
  108746879: kinesin family member 12 [K10399]
  Klp67A (108748957): kinesin family member 18A [K10401]
  108753635: kinesin family member 20 [K10402]
  108753842: kinesin family member 26 [K10404]
  108754980: kinesin family member C1 (minus-end-directed kinesin ATPase) [K10405; EC 5.6.1.4]
  Klc (108752668): kinesin light chain [K10407]
  108747024: dynein axonemal intermediate chain 1 [K10409]
  108745488: dynein axonemal light chain 1 [K10411]
  Dhc64C (108755847): dynein cytoplasmic 1 heavy chain [K10413]
  btv (108755996): dynein cytoplasmic 2 heavy chain [K10414]
  sw (108750649): dynein cytoplasmic 1 intermediate chain [K10415]
  108747655: dynein cytoplasmic 2 light intermediate chain [K10417]
  108746628: dynein light chain LC8-type [K10418]
  robl (108751356): dynein light chain roadblock-type [K10419]
  Dlc90F (108754103): dynein light chain Tctex-type 1/3 [K10420]
  DCTN2-p50 (108752788): dynactin 2 [K10424]
  108747909: dynactin 3 [K10425]
  DCTN4-p62 (108756717): dynactin 4 [K10426]
  DCTN5-p25 (108747751): dynactin 5 [K10427]
  DCTN6-p27 (108752143): dynactin 6 [K10428]
  108750756: centromeric protein E [K11498]
  TpnT (108755859): troponin T, fast skeletal muscle [K12046]
  Mlc-c (108751116): myosin light chain 6 [K12751]
  sqh (108752994): myosin regulatory light chain 12 [K12757]
  hook (108755144): protein HOOK3 [K16536]
  Arp1 (108751647): centractin [K16575]
  Arp10 (108751946): actin-related protein 10 [K16576]
  108749730: BICD family-like cargo adapter [K16756]
  108751658: kinesin family member 23 [K17387]
  Mhc (108746829): myosin heavy chain 6/7 [K17751]
  neb (108745588): kinesin family member 14 [K17915]
  Klp68D (108756261): kinesin family member 3B [K20196]
  Klp31E (108757324): kinesin family member 21 [K24185]
  108745800: dynein axonemal intermediate chain 4 [K24723]
  Kap3 (108745879): kinesin-associated protein 3 [K25388]

The pathway described above: Motor proteins - Trachymyrmex septentrionalis
KEGG pathway tsep04814
Class: Cellular Processes > Cell motility
